A KEGG organism pathway
Organism: Mesorhizobium jarvisii (Prokaryotes > Bacteria > Alphaproteobacteria > Mesorhizobium)
Projected from a reference pathway through KEGG orthologs, so not all of it need apply to this organism.

## Interactions and regulation (reference wiring, genes placed by orthology)
* ptsP activates EB229_01140 [ptsH]/EB229_02030 [ptsH] by phosphorylation.
* EB229_01140 [ptsH]/EB229_02030 [ptsH] activates EB229_02025 [manXa] and the complex of EB229_07745 [srlE] + EB229_07750 [srlB] + EB229_07740 [srlA] by phosphorylation.
* EB229_02025 [manXa] is linked to D-Mannose 6-phosphate (relation type not given).
* The complex of EB229_07745 [srlE] + EB229_07750 [srlB] + EB229_07740 [srlA] is linked to Sorbitol 6-phosphate (relation type not given).
* D-Mannose is linked to EB229_02025 [manXa] (relation type not given).
* Nitrogen is linked to ptsN (relation type not given).
* D-Sorbitol is linked to the complex of EB229_07745 [srlE] + EB229_07750 [srlB] + EB229_07740 [srlA] (relation type not given).

## Genes
* ptsP (EB229_01145): phosphoenolpyruvate--protein phosphotransferase [K08483; EC 2.7.3.9]
* ptsP (EB229_07755): phosphoenolpyruvate--protein phosphotransferase [K08483; EC 2.7.3.9]
* EB229_01140: HPr family phosphocarrier protein [K02784]
* EB229_02030: HPr family phosphocarrier protein [K02784]
* EB229_02025: PTS sugar transporter subunit IIA [K02793; EC 2.7.1.191]
* EB229_07750: PTS cellobiose transporter subunit IIB [K02781; EC 2.7.1.198]
* EB229_07745: PTS sorbitol transporter subunit IIB [K02782; EC 2.7.1.198]
* EB229_07740: PTS beta-glucoside transporter subunit IIABC [K02783]
* ptsP (EB229_08455): phosphoenolpyruvate--protein phosphotransferase [K08484; EC 2.7.3.9]
* ptsN (EB229_09235): PTS IIA-like nitrogen-regulatory protein PtsN [K02806; EC 2.7.1.-]

The pathway described above: Phosphotransferase system (PTS) - Mesorhizobium jarvisii
KEGG pathway mjr02060
Class: Environmental Information Processing > Membrane transport
